7,8-dihydroneopterin triphosphate biosynthesis in Paracoccus suum

Class: Cofactor biosynthesis. Proteins placed by automatic annotation (unreviewed entries).

Sub-pathway: 7,8-dihydroneopterin triphosphate from GTP
Step 1 of 1: GTP cyclohydrolase I (EC 3.5.4.16). Genes: folE2 (DRW48_07315, A0A344PJG5)
  GTP + H2O = 7,8-dihydroneopterin 3'-triphosphate + formate + H(+) [RHEA:17473]
